MapMan bin: Photosynthesis > photophosphorylation > photosystem II > assembly > psbA-translation activator (HCF173)
Species: Sorghum bicolor
Database: MapMan bin assignment (PLAZA 5.0)
Identifier: 1.1.1.3.19
Parent bin: Photosynthesis > photophosphorylation > photosystem II > assembly

Genes assigned to this bin (2):
- LOC8057542 (uncharacterized LOC8057542)
- LOC8064953 (uncharacterized LOC8064953)
